MapMan bin: RNA biosynthesis > RNA polymerase III-dependent transcription > TFIIIc transcription factor complex > component TFC4/Tau131
Species: Oryza brachyantha
Database: MapMan bin assignment (PLAZA 5.0)
Identifier: 15.4.4.4
Parent bin: RNA biosynthesis > RNA polymerase III-dependent transcription > TFIIIc transcription factor complex

Genes assigned to this bin (1):
- LOC102715986 (general transcription factor 3C polypeptide 3)
